Pathway: Tyrosine metabolism - Frateuria aurantia
KEGG pathway fau00350
Organism: Frateuria aurantia (Prokaryotes > Bacteria > other Gammaproteobacteria > Frateuria)
Genes are placed on KEGG's reference pathway by orthology. The organism may not use every step.
Class: Metabolism > Amino acid metabolism

Homoprotocatechuate degradation, homoprotocatechuate => 2-oxohept-3-enedioate (module M00533, complete in this genome):
(1) 3,4-Dihydroxyphenylacetate <=> 2-Hydroxy-5-carboxymethylmuconate semialdehyde. 3,4-Dihydroxyphenylacetate + Oxygen <=> 2-Hydroxy-5-carboxymethylmuconate semialdehyde (R03303, EC 1.13.11.15). Catalysed by 3,4-dihydroxyphenylacetate 2,3-dioxygenase: Fraau_1722.
(2) 2-Hydroxy-5-carboxymethylmuconate semialdehyde <=> 5-Carboxymethyl-2-hydroxymuconate. 2-Hydroxy-5-carboxymethylmuconate semialdehyde + NAD+ + H2O <=> 5-Carboxymethyl-2-hydroxymuconate + NADH + H+ (R04418, EC 1.2.1.60). Catalysed by 5-carboxymethyl-2-hydroxymuconic-semialdehyde dehydrogenase: Fraau_1723.
(3) 5-Carboxymethyl-2-hydroxymuconate <=> 5-Carboxy-2-oxohept-3-enedioate (R04379, EC 5.3.3.10). Catalysed by 5-carboxymethyl-2-hydroxymuconate isomerase: Fraau_1721.
(4) 5-Carboxy-2-oxohept-3-enedioate => 2-Hydroxyhepta-2,4-dienedioate. 5-Carboxy-2-oxohept-3-enedioate <=> 2-Hydroxyhepta-2,4-dienedioate + CO2 (R04380, EC 4.1.1.68). Catalysed by 5-oxopent-3-ene-1,2,5-tricarboxylate decarboxylase / 2-hydroxyhepta-2,4-diene-1,7-dioate isomerase: Fraau_1724, Fraau_1725.
(5) 2-Hydroxyhepta-2,4-dienedioate <=> 2-Oxohept-3-enedioate. 2-Oxohept-3-enedioate <=> 2-Hydroxyhepta-2,4-dienedioate (R04134, EC 5.3.3.-). Catalysed by 5-oxopent-3-ene-1,2,5-tricarboxylate decarboxylase / 2-hydroxyhepta-2,4-diene-1,7-dioate isomerase: Fraau_1724, Fraau_1725.

Further reactions:
* L-Tyrosine <=> 3-(4-Hydroxyphenyl)pyruvate. L-Tyrosine + 2-Oxoglutarate <=> 3-(4-Hydroxyphenyl)pyruvate + L-Glutamate (R00734, EC 2.6.1.1, 2.6.1.57, 2.6.1.9). Catalysed by aspartate aminotransferase: Fraau_2636; histidinol-phosphate aminotransferase: Fraau_1737, Fraau_2884; aromatic-amino-acid transaminase: Fraau_3100.
* 3-Fumarylpyruvate => Pyruvate + Fumarate. 3-Fumarylpyruvate + H2O <=> Fumarate + Pyruvate (R01085, EC 3.7.1.20). Catalysed by fumarylpyruvate hydrolase: Fraau_2753.
* 2-Hydroxyhepta-2,4-dienedioate => 2,4-Dihydroxyhept-2-enedioate. 2-Hydroxyhepta-2,4-dienedioate + H2O <=> 2,4-Dihydroxyhept-2-enedioate (R06897, EC 4.2.1.-). Catalysed by 2-oxo-hept-3-ene-1,7-dioate hydratase: Fraau_1720.
* 2,4-Dihydroxyhept-2-enedioate => Succinate semialdehyde. Succinate semialdehyde + Pyruvate <=> 2,4-Dihydroxyhept-2-enedioate (R01647, EC 4.1.2.52). Catalysed by 4-hydroxy-2-oxoheptanedioate aldolase: Fraau_1719.
* Succinate semialdehyde => Succinate. Succinate semialdehyde + NAD+ + H2O <=> Succinate + NADH + H+ (R00713, EC 1.2.1.16). Catalysed by succinate-semialdehyde dehydrogenase / glutarate-semialdehyde dehydrogenase: Fraau_1624, Fraau_3116.
* Succinate semialdehyde => Succinate. Succinate semialdehyde + NADP+ + H2O <=> Succinate + NADPH + H+ (R00714, EC 1.2.1.16, 1.2.1.79). Catalysed by succinate-semialdehyde dehydrogenase / glutarate-semialdehyde dehydrogenase: Fraau_1624, Fraau_3116.
* 2-Oxohept-3-enedioate => 2,4-Dihydroxyhept-2-enedioate. 2-Oxohept-3-enedioate + H2O <=> 2,4-Dihydroxyhept-2-enedioate (R04132, EC 4.2.1.-). Catalysed by 2-oxo-hept-3-ene-1,7-dioate hydratase: Fraau_1720.
* 3,4-Dihydroxyphenylethyleneglycol <=> 3,4-Dihydroxymandelaldehyde. 3,4-Dihydroxyphenylethyleneglycol + NAD+ <=> 3,4-Dihydroxymandelaldehyde + NADH + H+ (R04880, EC 1.1.1.1). Catalysed by S-(hydroxymethyl)glutathione dehydrogenase / alcohol dehydrogenase: Fraau_1197; alcohol dehydrogenase, propanol-preferring: Fraau_1625.

Modules complete in this genome:
* Homoprotocatechuate degradation, homoprotocatechuate => 2-oxohept-3-enedioate (M00533)
